Glycine, serine, alanine, and threonine metabolism in Eggerthella lenta 22C
Subsystem of AGORA2 Eggerthella lenta 22C, a genome-scale metabolic model of Eggerthella lenta 22C, version 2.01. It holds 14 reactions and 36 genes.

1. O3-Acetyl-L-serine acetate-lyase (adding 3,4-dihydroxypyridin-1-yl)
   3,4-Dihydroxypyridine + O-Acetyl-L-serine <=> 3-(3,4-Dihydroxypyridin-1-yl)-L-alanine + Acetate + 2 H+  (cytosol)
   Genes: Eggerthella_lenta_22C.CDS.1063 or Eggerthella_lenta_22C.CDS.1063_CDS or Eggerthella_lenta_22C.CDS.1252_CDS or Eggerthella_lenta_22C.CDS.1252

2. aspartate kinase, irreversible
   L-aspartate + ATP => 4-Phospho-L-aspartate + ADP  (cytosol)
   Genes: (Eggerthella_lenta_22C.CDS.1869_CDS or Eggerthella_lenta_22C.CDS.1869) or (Eggerthella_lenta_22C.CDS.1151 or Eggerthella_lenta_22C.CDS.1151_CDS)

3. aspartate-semialdehyde dehydrogenase, EC 1.2.1.11
   L-Aspartate 4-semialdehyde + NADP+ + phosphate <=> 4-Phospho-L-aspartate + H+ + NADPH  (cytosol)
   Genes: (Eggerthella_lenta_22C.CDS.1871 or Eggerthella_lenta_22C.CDS.1871_CDS) or (Eggerthella_lenta_22C.CDS.1871_CDS or Eggerthella_lenta_22C.CDS.1871)

4. choline dehydrogenase, EC 1.1.1.-, 1.1.1.1
   Choline + NAD+ => betaine aldehyde + H+ + NADH  (cytosol)
   Genes: Eggerthella_lenta_22C.CDS.2863_CDS or Eggerthella_lenta_22C.CDS.2863

5. glycine cleavage complex, EC 2.1.2.10
   S-Aminomethyldihydrolipoylprotein + 5,6,7,8-Tetrahydrofolate => Dihydrolipolprotein + 5,10-Methylenetetrahydrofolate + Ammonium  (cytosol)
   Genes: Eggerthella_lenta_22C.CDS.71_CDS or Eggerthella_lenta_22C.CDS.71

6. Glycine Hydroxymethyltransferase, Reversible, EC 2.1.2.1
   L-serine + 5,6,7,8-Tetrahydrofolate <=> Glycine + H2O + 5,10-Methylenetetrahydrofolate  (cytosol)
   Genes: Eggerthella_lenta_22C.CDS.716 or Eggerthella_lenta_22C.CDS.716_CDS

7. Threonine Aldolase, EC 4.1.2.5
   L-threonine <=> Acetaldehyde + Glycine  (cytosol)
   Genes: Eggerthella_lenta_22C.CDS.2576_CDS or Eggerthella_lenta_22C.CDS.2576

8. homoserine dehydrogenase (NADH), EC 1.1.1.3
   L-homoserine + NAD+ <=> L-Aspartate 4-semialdehyde + H+ + NADH  (cytosol)
   Genes: (Eggerthella_lenta_22C.CDS.1470 or Eggerthella_lenta_22C.CDS.1470_CDS) or (Eggerthella_lenta_22C.CDS.1470 or Eggerthella_lenta_22C.CDS.1470_CDS)

9. homoserine dehydrogenase (NADPH), EC 1.1.1.3
   L-homoserine + NADP+ <=> L-Aspartate 4-semialdehyde + H+ + NADPH  (cytosol)
   Genes: (Eggerthella_lenta_22C.CDS.1470_CDS or Eggerthella_lenta_22C.CDS.1470) or (Eggerthella_lenta_22C.CDS.1470_CDS or Eggerthella_lenta_22C.CDS.1470)

10. homoserine kinase, EC 2.7.1.39
   ATP + L-homoserine => ADP + H+ + O-phosphonato-L-homoserine(2-)  (cytosol)
   Genes: Eggerthella_lenta_22C.CDS.2174 or Eggerthella_lenta_22C.CDS.2174_CDS

11. Threonine Synthase, EC 4.2.3.1
   H2O + O-phosphonato-L-homoserine(2-) => phosphate + L-threonine  (cytosol)
   Genes: Eggerthella_lenta_22C.CDS.2724_CDS or Eggerthella_lenta_22C.CDS.2724

12. 3-Phospho-D-glycerateNAD+ 2-oxidoreductase, EC 1.1.1.95
   3-Phospho-D-glycerate + NAD+ <=> 3-phosphonatooxypyruvate(3-) + H+ + NADH  (cytosol)
   Genes: Eggerthella_lenta_22C.CDS.1865 or Eggerthella_lenta_22C.CDS.2120_CDS or Eggerthella_lenta_22C.CDS.782 or Eggerthella_lenta_22C.CDS.2120 or Eggerthella_lenta_22C.CDS.2850 or Eggerthella_lenta_22C.CDS.2850_CDS or Eggerthella_lenta_22C.CDS.1865_CDS or Eggerthella_lenta_22C.CDS.782_CDS

13. Phosphoserine Transaminase, EC 2.6.1.52
   3-phosphonatooxypyruvate(3-) + L-glutamate => 2-Oxoglutarate + O-Phospho-L-serine  (cytosol)
   Genes: Eggerthella_lenta_22C.CDS.990 or Eggerthella_lenta_22C.CDS.990_CDS

14. Phosphoserine Phosphatase (L-Serine), EC 3.1.3.3
   H2O + O-Phospho-L-serine => phosphate + L-serine  (cytosol)
   Genes: Eggerthella_lenta_22C.CDS.2174 or Eggerthella_lenta_22C.CDS.2174_CDS or Eggerthella_lenta_22C.CDS.927_CDS or Eggerthella_lenta_22C.CDS.927

Genes: Eggerthella_lenta_22C.CDS.1063, Eggerthella_lenta_22C.CDS.1063_CDS, Eggerthella_lenta_22C.CDS.1252_CDS, Eggerthella_lenta_22C.CDS.1252, Eggerthella_lenta_22C.CDS.1871, Eggerthella_lenta_22C.CDS.1871_CDS, Eggerthella_lenta_22C.CDS.1869_CDS, Eggerthella_lenta_22C.CDS.1869, Eggerthella_lenta_22C.CDS.1151, Eggerthella_lenta_22C.CDS.1151_CDS, Eggerthella_lenta_22C.CDS.2863_CDS, Eggerthella_lenta_22C.CDS.2863, Eggerthella_lenta_22C.CDS.71_CDS, Eggerthella_lenta_22C.CDS.71, Eggerthella_lenta_22C.CDS.716, Eggerthella_lenta_22C.CDS.716_CDS, Eggerthella_lenta_22C.CDS.1470, Eggerthella_lenta_22C.CDS.1470_CDS, Eggerthella_lenta_22C.CDS.2174, Eggerthella_lenta_22C.CDS.2174_CDS, Eggerthella_lenta_22C.CDS.1865, Eggerthella_lenta_22C.CDS.2120_CDS, Eggerthella_lenta_22C.CDS.782, Eggerthella_lenta_22C.CDS.2120, Eggerthella_lenta_22C.CDS.2850, Eggerthella_lenta_22C.CDS.2850_CDS, Eggerthella_lenta_22C.CDS.1865_CDS, Eggerthella_lenta_22C.CDS.782_CDS, Eggerthella_lenta_22C.CDS.990, Eggerthella_lenta_22C.CDS.990_CDS, Eggerthella_lenta_22C.CDS.927_CDS, Eggerthella_lenta_22C.CDS.927, Eggerthella_lenta_22C.CDS.2576_CDS, Eggerthella_lenta_22C.CDS.2576, Eggerthella_lenta_22C.CDS.2724_CDS, Eggerthella_lenta_22C.CDS.2724